Organism: Homo sapiens
Evidence: text mining, prediction, high-throughput screens or automatic expansion of pathway diagrams; not curated as such by hand

Text-mined or predicted regulation:
1. ATF4 (Cyclic AMP-dependent transcription factor ATF-4) induces transcription of [this gene product] [ExTRI; PMID 21853144]
2. ATF6 (Cyclic AMP-dependent transcription factor ATF-6 alpha) induces transcription of [this gene product] [ExTRI; PMID 21853144]
3. GLI1 (Transcription activator GLI1) represses transcription of [this gene product] [TFactS, DoRothEA confidence D; PMID 18924150]
4. HIF1A (Hypoxia-inducible factor 1-alpha) regulates transcription of [this gene product] [ARACNe-GTEx, HTRIdb, PAZAR, DoRothEA confidence D; PMID 19828020]
5. XBP1 (X-box-binding protein 1) induces transcription of [this gene product] [ExTRI; PMID 15882996]
6. Transcription factors without a cited paper, each regulates transcription of [this gene product]: CEBPA, CTCF, E2F4, ESR1, FOS, FOXA1, GATA3, HNF4A, MITF, TFAP2C, ZNF263 [PAZAR, DoRothEA confidence D]; E2F6, MAX, MYC, NRF1, USF1, USF2 [ENCODE-proximal]; ETS1 [HOCOMOCO, PAZAR, DoRothEA confidence C]; KMT2A, SNAPC4, ZFX [ReMap, DoRothEA confidence D]; STAT1 [ARACNe-GTEx, PAZAR, DoRothEA confidence D]

Target: DNAJB9
Identifier: Q9UBS3
Protein name: DnaJ homolog subfamily B member 9